# Vgf
Organism: Rattus norvegicus (translated from human by orthology)
Evidence: text mining, prediction, high-throughput screens or automatic expansion of pathway diagrams; not curated as such by hand
Identifier: P20156
Protein name: Neurosecretory protein VGF

Text-mined or predicted regulation:
A6IAS8 induces transcription of Vgf [ExTRI; PMID 8939459]
Egr1 induces transcription of Vgf [ExTRI, ReMap, DoRothEA confidence D; PMID 8939459]
Myc (Myc proto-oncogene protein) regulates transcription of Vgf [HTRIdb, RegNetwork, TRED, DoRothEA confidence D; PMID 18414489]
Nr4a1 (Nuclear receptor subfamily 4 group A member 1) induces transcription of Vgf [ExTRI; PMID 8939459]
Tcf12 (Transcription factor 12) induces transcription of Vgf [ExTRI; PMID 9032251]
Transcription factors without a cited paper, each regulates transcription of Vgf: A0A8I6AMA1, A6I0N3, Bhlhe40, E2f6, Foxp2, Mbd3, Mxi1, Nrf1, Snai2, Thap1 [ReMap, DoRothEA confidence D]; Creb1 [RegNetwork, TRED, DoRothEA confidence D]; E2f4, Esr1, Tfap2c, Zfp263 [PAZAR, DoRothEA confidence D]; Mitf [HOCOMOCO, PAZAR, DoRothEA confidence C]